Citric acid cycle in Anaerostipes caccae ERR2221232
Subsystem of AGORA2 Anaerostipes caccae ERR2221232, a genome-scale metabolic model of Anaerostipes caccae ERR2221232, version 2.01. It holds 5 reactions and 5 genes.

- 2-Demethylmenaquinol 8 + Fumarate -> 2-Demethylmenaquinone 8 + Succinate in the cytosol. fumarate reductase (EC 1.3.99.1), no gene assigned.
- Fumarate + Ubiquinol-8 -> Ubiquinone-8 + Succinate in the cytosol. fumarate reductase (EC 1.3.99.1), no gene assigned.
- Fumarate + H2O <-> L-malate in the cytosol. Fumarase (EC 4.2.1.2), encoded by ERR2221232.contigs.RAST.CDS.2218 or ERR2221232.contigs.RAST.CDS.2219.
- Citrate + CoA + H+ <-> Acetyl-CoA + H2O + Oxaloacetate in the cytosol. Oxaloacetate synthase, reversible (EC 2.3.3.1, 2.3.3.3, 4.1.3.7), encoded by ERR2221232.contigs.RAST.CDS.347 or ERR2221232.contigs.RAST.CDS.2706.
- ATP + Oxaloacetate <-> ADP + CO2 + Phosphoenolpyruvate in the cytosol. phosphoenolpyruvate carboxykinase (EC 4.1.1.49), encoded by ERR2221232.contigs.RAST.CDS.192.